# Sulfur relay system - Periweissella cryptocerci
KEGG pathway wei04122
Organism: Periweissella cryptocerci (Prokaryotes > Bacteria > Bacilli > Periweissella)
Genes are placed on KEGG's reference pathway by orthology. The organism may not use every step.
Only part of this genome's gene assignments is listed here.
Class: Genetic Information Processing > Folding, sorting and degradation

[Interactions and regulation (reference wiring, genes placed by orthology)]
Key: -> activation, -| inhibition, => induced expression, =| repressed expression, --- binding, -+- dissociation, ..> indirect effect, -/- lost interaction, ... state change.
EQG49_00720 [iscS]/EQG49_03265 [iscS] -> thiI

[Genes]
mnmA (EQG49_00745): tRNA 2-thiouridine(34) synthase MnmA [K00566; EC 2.8.1.13]
thiI (EQG49_03260): tRNA 4-thiouridine(8) synthase ThiI [K03151; EC 2.8.1.4]
EQG49_00720: cysteine desulfurase [K04487; EC 2.8.1.7]
EQG49_03265: cysteine desulfurase [K04487; EC 2.8.1.7]
